MapMan bin: Protein biosynthesis > organelle machinery > translation elongation > elongation factor (EF-Tu)
Species: Schrenkiella parvula
Database: MapMan bin assignment (PLAZA 5.0)
Identifier: 17.7.4.1
Parent bin: Protein biosynthesis > organelle machinery > translation elongation

Genes assigned to this bin (4):
Sp1g02340, Sp2g09380, Sp6g02960, Sp7g18700
